Styrene degradation in Mycolicibacterium aubagnense
Subsystem of 319707.12 (emmamglass/ProbioticsAndWomensHealth), a genome-scale metabolic model of Mycolicibacterium aubagnense. It holds 6 reactions and 16 genes.
The model file names no subsystems; reactions are grouped by the subsystem or pathway that their identifiers have in BiGG, VMH, KEGG or MetaCyc, so a group may be only a fragment of its pathway.
Gene identifiers with a prefix, such as shy:SHJG_0832, appear to be sequence matches in KEGG and can belong to other species.

1. Nitrile hydratase, EC 4.2.1.84
   Vinyl cyanide + H2O ⇌ Acrylamide  (cytosol)
   Genes: shy:SHJG_0832 or phr:C6569_03210

2. Acrylamidase, EC 3.5.1.4
   H2O + Acrylamide → NH3 + Acrylate  (cytosol)
   Genes: mphl:MPHLCCUG_03463 or fbt:D770_25305 or mhas:MHAS_02538 or mvq:MYVA_1393 or nah:F5544_36215 or msa:Mycsm_04812 or lagg:B0E33_10030

3. rxn03799, EC 2.8.3.12
   Acetyl-CoA + Acrylate ⇌ Acetate + Acrylyl-CoA  (cytosol)
   Genes: mgo:AFA91_10780 or sini:GT972_08450

4. 2-Hydroxy-6-oxoocta-2,4,7-trienoate formylhydrolase, EC 3.7.1.9
   2-Hydroxy-6-oxoocta-2,4,7-trienoate + H2O → Acrylate + Oxopent-4-enoate + H+  (cytosol)
   Genes: vbo:CKY39_28510 or fla:SY85_23985 or pat:Patl_0074 or myn:MyAD_16575

5. NIT2 (NITRILASE 2), EC 3.5.5.1
   NH3 + PACT → 2 H2O + H+ + Benzyl cyanide  (cytosol)
   Genes: mter:4434518_00326

6. 2-phenylacetamide hydro-lyase (nitrile-forming), EC 4.2.1.84
   Benzyl cyanide + H2O ⇌ 2-Phenylacetamide  (cytosol)
   Genes: shy:SHJG_0832 or phr:C6569_03210